A KEGG organism pathway
Organism: Hydrogenobacter thermophilus (Prokaryotes > Bacteria > Aquificota > Hydrogenobacter)
Derived from the reference map by orthology, which does not show that the pathway is active here.

[Reaction sequence 1 (genes listed for only part of it)]
(1) D-Fructose 6-phosphate <=> D-Mannose 6-phosphate. D-Mannose 6-phosphate <=> D-Fructose 6-phosphate (R00772, EC 5.3.1.8). Catalysed by glucose/mannose-6-phosphate isomerase: Hydth_1659; mannose-1-phosphate guanylyltransferase / mannose-6-phosphate isomerase: Hydth_0702.
(2) D-Mannose 6-phosphate <=> D-Mannose 1-phosphate. Reaction R01818. No gene is listed for this step.
(3) D-Mannose 1-phosphate => GDP-mannose. GTP + D-Mannose 1-phosphate <=> Diphosphate + GDP-mannose (R00885, EC 2.7.7.13). Catalysed by mannose-1-phosphate guanylyltransferase / mannose-6-phosphate isomerase: Hydth_0702.

[Further reactions]
  D-Fructose 1,6-bisphosphate => D-Fructose 6-phosphate. D-Fructose 1,6-bisphosphate + H2O <=> D-Fructose 6-phosphate + Orthophosphate (R00762, EC 3.1.3.11). Catalysed by fructose 1,6-bisphosphate aldolase/phosphatase: Hydth_0338.
  D-Fructose 1,6-bisphosphate <=> D-Glyceraldehyde 3-phosphate. D-Fructose 1,6-bisphosphate <=> Glycerone phosphate + D-Glyceraldehyde 3-phosphate (R01068, EC 4.1.2.13). Catalysed by fructose 1,6-bisphosphate aldolase/phosphatase: Hydth_0338; fructose-bisphosphate aldolase / 2-amino-3,7-dideoxy-D-threo-hept-6-ulosonate synthase: Hydth_0011.
  D-Glyceraldehyde 3-phosphate <=> Glycerone phosphate (R01015, EC 5.3.1.1). Catalysed by triosephosphate isomerase (TIM): Hydth_0610.
  D-Fructose 1-phosphate <=> Glycerone phosphate + D-Glyceraldehyde (R02568, EC 4.1.2.13). Catalysed by fructose 1,6-bisphosphate aldolase/phosphatase: Hydth_0338; fructose-bisphosphate aldolase / 2-amino-3,7-dideoxy-D-threo-hept-6-ulosonate synthase: Hydth_0011.
  L-Fuculose 1-phosphate => (S)-Lactaldehyde + Glycerone phosphate. L-Fuculose 1-phosphate <=> Glycerone phosphate + (S)-Lactaldehyde (R02262, EC 4.1.2.17). Catalysed by L-fuculose-phosphate aldolase: Hydth_1278.
  D-Allose 6-phosphate <=> D-Allulose 6-phosphate (R09030, EC 5.3.1.6). Catalysed by ribose 5-phosphate isomerase B: Hydth_0868.

The pathway described above: Fructose and mannose metabolism - Hydrogenobacter thermophilus
KEGG pathway hte00051
Class: Metabolism > Carbohydrate metabolism
